Sevir.5G424400 targets
Setaria viridis, PlantRegMap

Method: promoter scan with the factor's binding motif, no further support

Genes with the motif in their promoter (187):
Sevir.7G099000, Sevir.5G318800, Sevir.9G396400, Sevir.9G032500, Sevir.5G437700, Sevir.3G271500, Sevir.2G429300, Sevir.5G409300, Sevir.4G268800, Sevir.3G251000, Sevir.6G085000, Sevir.J006100, Sevir.7G136000, Sevir.8G060300, Sevir.8G193300, Sevir.3G086100, Sevir.7G136100, Sevir.4G209800, Sevir.5G022700, Sevir.9G427000, Sevir.1G002300, Sevir.8G235200, Sevir.9G328700, Sevir.4G281200, Sevir.9G098300,
Sevir.8G056600, Sevir.4G009400, Sevir.3G044400, Sevir.5G336300, Sevir.2G394400, Sevir.1G369800, Sevir.2G380100, Sevir.5G257000, Sevir.9G486200, Sevir.2G429400, Sevir.8G236400, Sevir.5G227800, Sevir.9G095100, Sevir.5G416800, Sevir.6G175100, Sevir.1G374800, Sevir.2G108300, Sevir.8G251600, Sevir.3G214900, Sevir.5G405400, Sevir.5G452700, Sevir.3G180100, Sevir.9G527400, Sevir.5G045500, Sevir.4G243900,
Sevir.7G008400, Sevir.6G104100, Sevir.9G124600, Sevir.4G254700, Sevir.J005200, Sevir.8G195700, Sevir.7G044000, Sevir.1G282000, Sevir.3G178800, Sevir.2G123300, Sevir.9G382600, Sevir.3G271900, Sevir.9G496400, Sevir.2G391600, Sevir.1G181500, Sevir.3G275600, Sevir.4G012800, Sevir.5G115100, Sevir.7G275200, Sevir.3G214100, Sevir.1G369900, Sevir.1G060300, Sevir.2G076400, Sevir.9G057800, Sevir.9G081500,
Sevir.9G084600, Sevir.9G168900, Sevir.9G084400, Sevir.7G204200, Sevir.6G154000, Sevir.6G104000, Sevir.9G112900, Sevir.1G015600, Sevir.3G190900, Sevir.2G047400, Sevir.7G316700, Sevir.3G082300, Sevir.1G317600, Sevir.1G124600, Sevir.2G307900, Sevir.2G406700, Sevir.4G266200, Sevir.1G214200, Sevir.5G127500, Sevir.6G060700, Sevir.3G043900, Sevir.3G260200, Sevir.2G284500, Sevir.5G185300, Sevir.9G414800,
Sevir.3G040200, Sevir.1G337500, Sevir.5G157900, Sevir.4G138300, Sevir.1G132500, Sevir.5G088300, Sevir.2G371800, Sevir.1G113600, Sevir.8G231300, Sevir.2G450100, Sevir.1G073400, Sevir.7G233900, Sevir.5G088800, Sevir.2G396800, Sevir.8G165700, Sevir.4G101800, Sevir.8G043500, Sevir.7G143200, Sevir.8G035900, Sevir.3G186100, Sevir.2G449000, Sevir.3G036700, Sevir.9G033200, Sevir.7G115400, Sevir.3G322400,
Sevir.9G140000, Sevir.1G051500, Sevir.4G208900, Sevir.6G003500, Sevir.4G002300, Sevir.2G049200, Sevir.6G110700, Sevir.7G267000, Sevir.8G086300, Sevir.1G155600, Sevir.1G051600, Sevir.3G152500, Sevir.1G315200, Sevir.6G103900, Sevir.1G192200, Sevir.8G217700, Sevir.4G090700, Sevir.9G375200, Sevir.7G316800, Sevir.9G520400, Sevir.9G188900, Sevir.3G310100, Sevir.3G035700, Sevir.5G337700, Sevir.2G382300,
Sevir.5G069900, Sevir.9G050500, Sevir.6G211700, Sevir.4G013500, Sevir.9G420300, Sevir.2G134300, Sevir.2G305500, Sevir.4G032100, Sevir.9G014800, Sevir.9G100100, Sevir.5G002600, Sevir.5G044400, Sevir.2G416200, Sevir.J005600, Sevir.6G087300, Sevir.7G069900, Sevir.6G145300, Sevir.9G441200, Sevir.5G193400, Sevir.6G228500, Sevir.9G219400, Sevir.9G157300, Sevir.8G182000, Sevir.9G137800, Sevir.3G263700,
Sevir.2G282100, Sevir.3G137900, Sevir.9G144000, Sevir.5G114600, Sevir.9G369900, Sevir.9G232300, Sevir.1G045800, Sevir.3G209200, Sevir.3G083600, Sevir.5G316300, Sevir.2G149300, Sevir.2G279100
